CT83
Organism: Homo sapiens
Evidence: text mining, prediction, high-throughput screens or automatic expansion of pathway diagrams; not curated as such by hand
Identifier: Q5H943
Protein name: Kita-kyushu lung cancer antigen 1

Text-mined or predicted regulation:
Transcription factors without a cited paper, each regulates transcription of CT83: FOXA1, TFAP2C [PAZAR, DoRothEA confidence D]; STAT1 [HOCOMOCO, PAZAR, DoRothEA confidence C]

Intercellular roles and location: intracellular, plasma membrane, transmembrane